Photosystem I in Acaryochloris marina MBIC11017

Genome GCF_000018105.1 (Cyanobacteriota); 14 of 17 orthologous groups present.

- PsaA, Photosystem I reaction center subunit A1, PsaA (COG5701): AM1_RS11070 (WP_012162929.1, 753 aa)
- PsaB, Photosystem I reaction center subunit A2, PsaB (COG5702): AM1_RS11075 (WP_012162930.1, 736 aa)
- PsaC, Photosystem I reaction center iron-sulfur center subunit VII, PsaC (COG5703): AM1_RS07415 (WP_009556083.1, 81 aa)
- PsaD, Photosystem I reaction center subunit II, PsaD (COG5704): AM1_RS23295 (WP_012165369.1, 139 aa)
- PsaE, Photosystem I reaction center subunit IV, PsaE (COG5705): AM1_RS11295 (WP_012162971.1, 89 aa)
- PsaF, Photosystem I reaction center subunit III, PsaF (COG5706): AM1_RS06425 (WP_012161999.1, 167 aa)
- PsaJ, Photosystem I reaction center subunit IX, PsaJ (COG5708): AM1_RS06420 (WP_187152943.1, 37 aa)
- PsaK, Photosystem I reaction center subunit X, PsaK (COG5709): AM1_RS04985 (WP_012161712.1, 86 aa), AM1_RS07300 (WP_010475892.1, 86 aa)
- PsaL, Photosystem I reaction center subunit XI, PsaL (COG5710): AM1_RS06410 (WP_012161996.1, 153 aa)
- Ycf4, Photosystem I assembly protein Ycf4 (COG5712): AM1_RS04810 (WP_010477216.1, 187 aa)
- Ycf3, Photosystem I assembly protein Ycf3, contains TPR repeats (COG5713): AM1_RS12805 (WP_012163272.1, 166 aa), AM1_RS35320 (WP_071820034.1, 827 aa), AM1_RS37405 (WP_012160790.1, 171 aa)
- Ycf37, Photosystem I assembly protein Ycf37, contains TPR repeats (COG5714): AM1_RS19900 (WP_012164698.1, 194 aa), AM1_RS21210 (WP_238549033.1, 655 aa), AM1_RS23785 (WP_012165470.1, 483 aa), AM1_RS33650 (WP_071820028.1, 743 aa)
- Ycf33, Photosystem I auxiliary component Ycf33, involved in cyclic electron transport (COG5715): AM1_RS13985 (WP_010480124.1, 68 aa)
- LHCA5, Photosystem I light harvesting complex protein, LHCA5/LHCA6/HLI5/Ycf17 family (COG5743): AM1_RS05805 (WP_012161875.1, 52 aa), AM1_RS07110 (WP_012162141.1, 47 aa), AM1_RS07115 (WP_012162142.1, 52 aa), AM1_RS08760 (WP_012162474.1, 387 aa), AM1_RS14525 (WP_010480524.1, 50 aa), AM1_RS14690 (WP_010472313.1, 70 aa), AM1_RS14700 (WP_010470165.1, 47 aa), AM1_RS14705 (WP_010472315.1, 50 aa), AM1_RS16625 (WP_012164046.1, 64 aa), AM1_RS17675 (WP_010472192.1, 69 aa), AM1_RS20770 (WP_012164863.1, 47 aa), AM1_RS20775 (WP_012164864.1, 49 aa), AM1_RS20780 (WP_010470169.1, 50 aa), AM1_RS22285 (WP_010477987.1, 52 aa), AM1_RS22690 (WP_012165247.1, 51 aa), AM1_RS32505 (WP_012167381.1, 386 aa), AM1_RS34530 (WP_012167630.1, 50 aa), AM1_RS39355 (WP_012167631.1, 47 aa), AM1_RS41955 (WP_010474676.1, 54 aa), AM1_RS43060 (WP_071819935.1, 47 aa)
Not found in this genome: PsaI (COG5707), PsaM (COG5711), PsaX (COG5745)
